Heme A biosynthesis in Brochothrix campestris FSL F6-1037

Class: Porphyrin-containing compound metabolism. Proteins placed by automatic annotation (unreviewed entries).

Sub-pathway: heme A from heme O
Step 1 of 1: heme a synthase (EC 1.17.99.9). Genes: ctaA (BCAMP_02700, W7CYC4)
  Fe(II)-heme o + 2 A + H2O = Fe(II)-heme a + 2 AH2 [RHEA:63388]
